# Riboflavin metabolism - Aphanizomenon flos-aquae
KEGG pathway aflo00740
Organism: Aphanizomenon flos-aquae (Prokaryotes > Bacteria > Cyanobacteriota > Aphanizomenon)
Derived from the reference map by orthology, which does not show that the pathway is active here.
Class: Metabolism > Metabolism of cofactors and vitamins

## Riboflavin biosynthesis, plants and bacteria, GTP => riboflavin/FMN/FAD (module M00125, partly present)
1) GTP => 2,5-Diamino-6-(5-phospho-D-ribosylamino)pyrimidin-4(3H)-one. GTP + 4 H2O <=> Formate + 2,5-Diamino-6-(5-phospho-D-ribosylamino)pyrimidin-4(3H)-one + 2 Orthophosphate (R00425, EC 3.5.4.25). Catalysed by 3,4-dihydroxy 2-butanone 4-phosphate synthase / GTP cyclohydrolase II: ribA (HEQ12_03260).
2) 2,5-Diamino-6-(5-phospho-D-ribosylamino)pyrimidin-4(3H)-one => 5-Amino-6-(5'-phosphoribosylamino)uracil. 2,5-Diamino-6-(5-phospho-D-ribosylamino)pyrimidin-4(3H)-one + H2O <=> 5-Amino-6-(5'-phosphoribosylamino)uracil + Ammonia (R03459, EC 3.5.4.26). Catalysed by diaminohydroxyphosphoribosylaminopyrimidine deaminase / 5-amino-6-(5-phosphoribosylamino)uracil reductase: ribD (HEQ12_08420).
3) 5-Amino-6-(5'-phosphoribosylamino)uracil => 5-Amino-6-(5'-phospho-D-ribitylamino)uracil. 5-Amino-6-(5'-phospho-D-ribitylamino)uracil + NADP+ <=> 5-Amino-6-(5'-phosphoribosylamino)uracil + NADPH + H+ (R03458, EC 1.1.1.193). Catalysed by diaminohydroxyphosphoribosylaminopyrimidine deaminase / 5-amino-6-(5-phosphoribosylamino)uracil reductase: ribD.
4) 5-Amino-6-(5'-phospho-D-ribitylamino)uracil => 5-Amino-6-(1-D-ribitylamino)uracil. Reaction R07280. No gene is listed for this step.
5) New starting compound: D-Ribulose 5-phosphate => L-3,4-Dihydroxybutan-2-one 4-phosphate. D-Ribulose 5-phosphate <=> L-3,4-Dihydroxybutan-2-one 4-phosphate + Formate (R07281, EC 4.1.99.12). Catalysed by 3,4-dihydroxy 2-butanone 4-phosphate synthase / GTP cyclohydrolase II: ribA.
6) 5-Amino-6-(1-D-ribitylamino)uracil + L-3,4-Dihydroxybutan-2-one 4-phosphate => 6,7-Dimethyl-8-(D-ribityl)lumazine. 5-Amino-6-(1-D-ribitylamino)uracil + L-3,4-Dihydroxybutan-2-one 4-phosphate <=> 6,7-Dimethyl-8-(D-ribityl)lumazine + 2 H2O + Orthophosphate (R04457, EC 2.5.1.78). Catalysed by 6,7-dimethyl-8-ribityllumazine synthase: HEQ12_17660.
7) 6,7-Dimethyl-8-(D-ribityl)lumazine => Riboflavin. 2 6,7-Dimethyl-8-(D-ribityl)lumazine <=> Riboflavin + 5-Amino-6-(1-D-ribitylamino)uracil (R00066, EC 2.5.1.9). Catalysed by riboflavin synthase: HEQ12_05990.
8) Riboflavin => FMN. ATP + Riboflavin <=> ADP + FMN (R00549, EC 2.7.1.26). Catalysed by riboflavin kinase / FMN adenylyltransferase: HEQ12_00210.
9) FMN => FAD. ATP + FMN <=> Diphosphate + FAD (R00161, EC 2.7.7.2). Catalysed by riboflavin kinase / FMN adenylyltransferase: HEQ12_00210.

## Further reactions
Dimethylallyl phosphate + Reduced FMN => Prenylated FMNH2. Dimethylallyl phosphate + Reduced FMN <=> Prenylated FMNH2 + Orthophosphate (R11225, EC 2.5.1.129). Catalysed by flavin prenyltransferase: HEQ12_13170.
Dimethylallyl diphosphate => Dimethylallyl phosphate. Dimethylallyl diphosphate + H2O <=> Dimethylallyl phosphate + Orthophosphate (R12896, EC 3.6.1.-). Catalysed by ADP-ribose diphosphatase: HEQ12_10365.

## Compounds on the reference map, across all species
FAD; GTP; FMN; D-Ribulose 5-phosphate; Dimethylallyl diphosphate; Riboflavin; Ribitol; Reduced riboflavin; 5-Amino-6-(5'-phosphoribosylamino)uracil; 2,5-Diamino-6-(5-phospho-D-ribosylamino)pyrimidin-4(3H)-one; FADH2; Prenol; Lumichrome; Reduced FMN; Dimethylbenzimidazole; 6,7-Dimethyl-8-(D-ribityl)lumazine; 5-Amino-6-(5'-phospho-D-ribitylamino)uracil; 5-Amino-6-(1-D-ribitylamino)uracil; 7-Hydroxy-6-methyl-8-ribityllumazine; L-3,4-Dihydroxybutan-2-one 4-phosphate; 2-Amino-5-formylamino-6-(5-phospho-D-ribosylamino)pyrimidin-4(3H)-one; 2,5-Diamino-6-(5-phospho-D-ribitylamino)pyrimidin-4(3H)-one; Dimethylallyl phosphate; Prenylated FMNH2

## Related pathways
Pentose phosphate pathway; Pentose and glucuronate interconversions; Purine metabolism; Porphyrin metabolism; Terpenoid backbone biosynthesis
